Ribosome 50S subunit in Novacetimonas hansenii C110

Genome GCF_014843995.1 (Alphaproteobacteria); 31 of 33 orthologous groups present.

- RplA, Ribosomal protein L1 (COG0081): IFJ82_RS05060 (WP_003621131.1, 231 aa)
- RplB, Ribosomal protein L2 (COG0090): IFJ82_RS05120 (WP_048858898.1, 276 aa)
- RplC, Ribosomal protein L3 (COG0087): IFJ82_RS05105 (WP_048858901.1, 227 aa)
- RplD, Ribosomal protein L4 (COG0088): IFJ82_RS05110 (WP_048858900.1, 204 aa)
- RplE, Ribosomal protein L5 (COG0094): IFJ82_RS05165 (WP_040510957.1, 189 aa)
- RplF, Ribosomal protein L6P/L9E (COG0097): IFJ82_RS05180 (WP_040510954.1, 177 aa)
- RplI, Ribosomal protein L9 (COG0359): IFJ82_RS05450 (WP_003620987.1, 199 aa)
- RplJ, Ribosomal protein L10 (COG0244): IFJ82_RS05065 (WP_003621130.1, 172 aa)
- RplK, Ribosomal protein L11 (COG0080): IFJ82_RS05055 (WP_003621133.1, 144 aa)
- RplL, Ribosomal protein L7/L12 (COG0222): IFJ82_RS05070 (WP_003621128.1, 123 aa)
- RplM, Ribosomal protein L13 (COG0102): IFJ82_RS15020 (WP_003617376.1, 160 aa)
- RplN, Ribosomal protein L14 (COG0093): IFJ82_RS05155 (WP_003621089.1, 122 aa)
- RplO, Ribosomal protein L15 (COG0200): IFJ82_RS05200 (WP_003621074.1, 164 aa)
- RplP, Ribosomal protein L16/L10AE (COG0197): IFJ82_RS05140 (WP_048858897.1, 138 aa)
- RplQ, Ribosomal protein L17 (COG0203): IFJ82_RS05230 (WP_003621065.1, 141 aa)
- RplR, Ribosomal protein L18 (COG0256): IFJ82_RS05185 (WP_003621078.1, 120 aa)
- RplS, Ribosomal protein L19 (COG0335): IFJ82_RS05835 (WP_003620835.1, 138 aa)
- RplT, Ribosomal protein L20 (COG0292): IFJ82_RS06720 (WP_003620466.1, 118 aa)
- RplU, Ribosomal protein L21 (COG0261): IFJ82_RS06550 (WP_003620526.1, 104 aa)
- RplV, Ribosomal protein L22 (COG0091): IFJ82_RS05130 (WP_003621100.1, 135 aa)
- RplW, Ribosomal protein L23 (COG0089): IFJ82_RS05115 (WP_174805736.1, 98 aa)
- RplX, Ribosomal protein L24 (COG0198): IFJ82_RS05160 (WP_003621087.1, 106 aa)
- RplY, Ribosomal protein L25 (general stress protein Ctc) (COG1825): IFJ82_RS14720 (WP_075594867.1, 206 aa)
- RpmA, Ribosomal protein L27 (COG0211): IFJ82_RS06545 (WP_003620528.1, 89 aa)
- RpmB, Ribosomal protein L28 (COG0227): IFJ82_RS05950 (WP_003620780.1, 100 aa)
- RpmC, Ribosomal protein L29 (COG0255): IFJ82_RS05145 (WP_040510960.1, 78 aa)
- RpmD, Ribosomal protein L30/L7E (COG1841): IFJ82_RS05195 (WP_003621075.1, 62 aa)
- RpmE, Ribosomal protein L31 (COG0254): IFJ82_RS11890 (WP_003618327.1, 76 aa)
- RpmF, Ribosomal protein L32 (COG0333): IFJ82_RS05895 (WP_003620805.1, 67 aa)
- RpmI, Ribosomal protein L35 (COG0291): IFJ82_RS06715 (WP_012554749.1, 67 aa)
- RpmJ, Ribosomal protein L36 (COG0257): IFJ82_RS15155 (WP_003617324.1, 41 aa)
Not found in this genome: RpmG (COG0267), RpmH (COG0230)
